# Caprolactam degradation - Geoalkalibacter halelectricus
KEGG pathway ghc00930
Organism: Geoalkalibacter halelectricus (Prokaryotes > Bacteria > Thermodesulfobacteriota > Geoalkalibacter)
Derived from the reference map by orthology, which does not show that the pathway is active here.
Class: Metabolism > Xenobiotics biodegradation and metabolism

[Reactions]
5-Carboxy-2-pentenoyl-CoA => (3S)-3-Hydroxyadipyl-CoA. 5-Carboxy-2-pentenoyl-CoA + H2O <=> (3S)-3-Hydroxyadipyl-CoA (R06942, EC 4.2.1.17). Catalysed by 3-hydroxyacyl-CoA dehydrogenase / enoyl-CoA hydratase / 3-hydroxybutyryl-CoA epimerase: L9S41_05780.
(3S)-3-Hydroxyadipyl-CoA => 3-Oxoadipyl-CoA. (3S)-3-Hydroxyadipyl-CoA + NAD+ <=> 3-Oxoadipyl-CoA + NADH + H+ (R06941, EC 1.1.1.35). Catalysed by 3-hydroxyacyl-CoA dehydrogenase / enoyl-CoA hydratase / 3-hydroxybutyryl-CoA epimerase: L9S41_05780.

[Compounds on the reference map, across all species]
Cyclohexanone; Cyclohexylamine; Cyclohexanol; 2-Hydroxycyclohexan-1-one; N-(6-Aminohexanoyl)-6-aminohexanoate; epsilon-Caprolactone; 3-Oxoadipyl-CoA; 6-Aminohexanoate; Cyclohexylsulfamate; 6-Hydroxyhexan-6-olide; trans-1,2-Cyclohexanediol; 1,8-Diazacyclotetradecane-2,9-dione; Adipate semialdehyde; 6-Hydroxyhexanoic acid; Adipate; Cyclohexane-1,2-dione; epsilon-Caprolactam; Cyclohexane; N-Cyclohexylformamide; Cyclohexyl isocyanide; cis-1,2-Cyclohexanediol; Adipyl-CoA; 5-Carboxy-2-pentenoyl-CoA; (3S)-3-Hydroxyadipyl-CoA; [N-(6-Aminohexanoyl)]n; 6-Aminohexanoate cyclic oligomer

[Related pathways]
Benzoate degradation
